Organism: Diplocarpon coronariae. Proteins placed by automatic annotation (unreviewed entries).

Sub-pathway: acetoacetate from (S)-3-hydroxy-3-methylglutaryl-CoA
Step 1 of 1: hydroxymethylglutaryl-CoA lyase (EC 4.1.3.4). Genes: B2J93_8888 (A0A218YTE1)
  (3S)-3-hydroxy-3-methylglutaryl-CoA = acetoacetate + acetyl-CoA [RHEA:24404]

Pathway: (S)-3-hydroxy-3-methylglutaryl-CoA degradation (metabolic intermediate metabolism) in Diplocarpon coronariae.
